EMBL GEMs Sulfurospirillum barnesii SES 3: Glycerolipid Synthesis
Organism: Sulfurospirillum barnesii SES 3
5 reactions and 3 genes.
The model file names no subsystems; reactions are grouped by the subsystem or pathway that their identifiers have in BiGG, VMH, KEGG or MetaCyc, so a group may be only a fragment of its pathway.

- ATP + 1,2-Diacylglycerol Hp specific → ADP + H+ + Phosphatidic acid Hp specific in the cytosol. DAGK HP, no gene assigned.
- CTP + H+ + Phosphatidic acid Hp specific ⇌ Diphosphate + CDP-Diacylglycerol Hp specific in the cytosol. DASYN HP (EC 2.7.7.41), encoded by WP_014770641.1.
- L-Serine + CDP-Diacylglycerol Hp specific ⇌ CMP + H+ + Phosphatidylserine Hp specific in the cytosol. PSSA HP (EC 2.7.8.8), encoded by WP_014770001.1.
- H+ + Phosphatidylserine Hp specific → CO2 + Phosphatidylethanolamine Hp specific in the cytosol. PSD HP (EC 4.1.1.65), encoded by WP_014768997.1.
- CMP + H+ + Phosphatidylethanolamine Hp specific ⇌ CDPethanolamine + 1,2-Diacylglycerol Hp specific in the cytosol. PEPT HP, no gene assigned.

Genes: WP_014770641.1, WP_014768997.1, WP_014770001.1